One subsystem of AGORA2 Lactobacillus vaccinostercus DSM 20634, a genome-scale metabolic model of Lactobacillus vaccinostercus DSM 20634, version 2.01: 22 reactions and 14 genes.
Reactions are grouped by the subsystem they have in other AGORA2 strains.

- (R)-2,3-Dihydroxy-3-methylpentanoate + NADP+ <-> (R)-3-Hydroxy-3-methyl-2-oxopentanoate + H+ + NADPH in the cytoplasm. (R)-2,3-Dihydroxy-3-methylpentanoate:NADP+ oxidoreductase (EC 1.1.1.86), encoded by FC26_RS06810.
- (S)-2-Aceto-2-hydroxybutanoate <-> (R)-3-Hydroxy-3-methyl-2-oxopentanoate in the cytoplasm. (S)-2-Aceto-2-hydroxybutanoate isomerase (EC 1.1.1.86, 5.4.99.3), encoded by FC26_RS06810.
- 2 isobutyryl-CoA(4-) + O2 -> 2 2-Methylprop-2-enoyl-CoA + 2 H2O in the cytoplasm. acyl-CoA dehydrogenase (Isobutiryl-CoA) (EC 1.3.8.1), encoded by FC26_RS11940.
- (R)-2,3-Dihydroxy-3-methylbutanoate -> 3-methyl-2-oxobutanoate + H2O in the cytoplasm. dihydroxy-acid dehydratase (2,3-dihydroxy-3-methylbutanoate) (EC 4.2.1.9), encoded by FC26_RS02900.
- 3-Carboxy-3-hydroxy-4-methylpentanoate + CoA + H+ <-> 3-methyl-2-oxobutanoate + Acetyl-CoA + H2O in the cytoplasm. 3-methyl-2-oxobutanoate synthase (EC 2.3.3.13, 4.1.3.12), encoded by FC26_RS06410.
- 2-Oxoglutarate + L-valine <-> 3-methyl-2-oxobutanoate + L-glutamate in the cytoplasm. Valine Transaminase (EC 2.6.1.42, 2.6.1.6), encoded by FC26_RS11310.
- 2-Oxoglutarate + L-isoleucine <-> 3-methyl-2-oxopentanoate + L-glutamate in the cytoplasm. Isoleucine Transaminase (EC 2.6.1.42), encoded by FC26_RS11310.
- 3-methyl-2-oxopentanoate + CoA + NAD+ -> 2-methylbutanoyl-CoA(4-) + CO2 + NADH in the cytoplasm. 2-oxoisovalerate dehydrogenase (acylating; 3-methyl-2-oxopentanoate) (EC 1.2.1.25), no gene assigned.
- 2 2-methylbutanoyl-CoA(4-) + O2 -> 2 2-methylcrotonoyl-CoA(4-) + 2 H2O in the cytoplasm. (S)-2-methylbutanoyl-CoA:oxygen 2,3-oxidoreductase (EC 1.3.8.1), encoded by FC26_RS11940.
- 2-Oxoglutarate + L-leucine <-> 4-methyl-2-oxopentanoate + L-glutamate in the cytoplasm. Leucine Transaminase (EC 2.6.1.42, 2.6.1.6, 2.6.1.67), encoded by FC26_RS11310.
- 4-methyl-2-oxopentanoate + CoA + NAD+ <-> CO2 + Isovaleryl-CoA + NADH in the cytoplasm. 2-oxoisovalerate dehydrogenase (acylating; 4-methyl-2-oxopentaoate) (EC 1.2.1.25), no gene assigned.
- (R)-2,3-Dihydroxy-3-methylpentanoate -> 3-methyl-2-oxopentanoate + H2O in the cytoplasm. Dihydroxy-acid dehydratase (2,3-dihydroxy-3-methylpentanoate) (EC 4.2.1.9), encoded by FC26_RS02900.
- 3-Carboxy-2-hydroxy-4-methylpentanoate + NAD+ <-> 3-Carboxy-4-methyl-2-oxopentanoate + H+ + NADH in the cytoplasm. 3-isopropylmalate dehydrogenase (EC 1.1.1.85), encoded by FC26_RS06405.
- 3-Carboxy-2-hydroxy-4-methylpentanoate <-> 2-Isopropylmaleate + H2O in the cytoplasm. 3-isopropylmalate dehydratase (EC 4.2.1.33), encoded by FC26_RS02940 or FC26_RS06395 or FC26_RS02935 or FC26_RS06400 or ((FC26_RS02940 or FC26_RS06395) and (FC26_RS06400 or FC26_RS02935)).
- 2-Isopropylmaleate + H2O <-> 3-Carboxy-3-hydroxy-4-methylpentanoate in the cytoplasm. 2-isopropylmalate hydratase (EC 4.2.1.33), encoded by FC26_RS06395 or FC26_RS02940 or FC26_RS06400 or FC26_RS02935 or ((FC26_RS02940 or FC26_RS06395) and (FC26_RS06400 or FC26_RS02935)).
- (R)-2,3-Dihydroxy-3-methylbutanoate + NADP+ <-> (S)-2-Acetolactate + H+ + NADPH in the cytoplasm. ketol-acid reductoisomerase (2,3-dihydroxy-3-methylbutanoate) (EC 1.1.1.86), encoded by FC26_RS06810.
- (S)-2-Acetolactate + Thiamine diphosphate <-> Hydroxy ethyl Thiamin diphosphate + Pyruvate in the cytoplasm. 2-Acetolactate pyruvate-lyase (carboxylating) (EC 2.2.1.6), encoded by (FC26_RS06815 and unknown gene) or FC26_RS07500.
- 2-Oxobutanoate + Hydroxy ethyl Thiamin diphosphate <-> (S)-2-Aceto-2-hydroxybutanoate + Thiamine diphosphate in the cytoplasm. (S)-2-Aceto-2-hydroxybutanoate pyruvate-lyase (carboxylating) (EC 2.2.1.6), encoded by unknown gene and FC26_RS06815.
- H+ + Pyruvate + Thiamine diphosphate -> CO2 + Hydroxy ethyl Thiamin diphosphate in the cytoplasm. pyruvatethiamin diphosphate acetaldehydetransferase (EC 2.2.1.6), encoded by (unknown gene and FC26_RS06815) or FC26_RS07500 or (FC26_RS02130 and FC26_RS02125).
- S-Acetyldihydrolipoamide + Thiamine diphosphate -> Hydroxy ethyl Thiamin diphosphate + lipoamide in the cytoplasm. Lipoamide synthase (EC 1.2.4.1), encoded by FC26_RS02130 and FC26_RS02125.
- (S)-2-Acetolactate <-> 2-Oxo-3-hydroxyisovalerate in the cytoplasm. (S)-2-Acetolactate isomerase (EC 5.4.99.3, 1.1.1.86), encoded by FC26_RS06810.
- (R)-2,3-Dihydroxy-3-methylbutanoate + NADP+ <-> 2-Oxo-3-hydroxyisovalerate + H+ + NADPH in the cytoplasm. ketol-acid reductoisomerase (2,3-dihydroxy-3-methylbutanoate) (EC 1.1.1.86), encoded by FC26_RS06810.

Subsystem: Valine, leucine, and isoleucine metabolism